Betaine biosynthesis via choline pathway in Seohaeicola zhoushanensis

Class: Amine and polyamine biosynthesis. Proteins placed by automatic annotation (unreviewed entries).

Sub-pathway: betaine aldehyde from choline (cytochrome c reductase route)
Step 1 of 1: choline dehydrogenase (EC 1.1.99.1). Genes: betA (GCM10017056_24660, A0A8J3M862)
  choline + A = betaine aldehyde + AH2 [RHEA:17433]

Not placed at a step:
Other members. Genes: betI (GCM10017056_24680, A0A8J3M8D0)
